DUMP biosynthesis in Hymenobacter perfusus

Class: Pyrimidine metabolism. Proteins placed by automatic annotation (unreviewed entries).

Sub-pathway: dUMP from dCTP (dUTP route)
Step 2 of 2: dUTP diphosphatase (EC 3.6.1.23). Genes: dut (EI293_03190, A0A428KJZ0)
  dUTP + H2O = dUMP + diphosphate + H(+) [RHEA:10248]
